# Adenine Phosphoribosyltransferase Deficiency (APRT) (SMP0125732)

Organism: Homo sapiens
Category: Metabolite Pathway / Disease

## Summary
Adenine phosphoribosyltransferase deficiency, which is also known as APRTD or APRT deficiency, is a rare inherited inborn error of metabolism (IEM) leading to the recurrent formation of kidney stones. It is an autosomal recessive disorder associated with a mutation in the enzyme adenine phosphoribosyltransferase (APRT). APRT is involved in the nucleotide salvage pathway, which provides an alternative, and energetically more efficient route to nucleotide biosynthesis in humans and most other animals. A defect in this enzyme can lead to the accumulation of the insoluble purine known as 2,8-dihydroxyadenine. In particular, when APRT has reduced or nonexistent activity, adenine accumulates which is then degraded by xanthine dehydrogenase to 2,8-dihydroxyadenine (DHA). 2,8-Dihydroxyadenine is a derivative of adenine which accumulates in 2,8 dihydroxyadenine urolithiasis (kidney stones). Kidney and urinary tract stones can obstruct the urinary tract, resulting in pain and difficulty urinating. If left untreated, the condition can eventually produce kidney failure. APRTD was first diagnosed in 1976. There are two categories of APRTD: type I involves a complete loss of the APRT function while type II involves a partial loss and is mostly found in Japan. APRT deficiency is estimated to affect 1 in 27 000 people in Japan. APRTD is rarer in Europe, where it affects 1 in 50 000 to 100 000 people. A diagnosis of APRTD can be made by analyzing kidney stones or measuring DHA concentrations in urine. APRTD is treatable with regular doses of allopurinol, which inhibits xanthine dehydrogenase activity. APRTD can also be treated with a low-purine diet and a high fluid intake.

## Proteins
Bis(5'-nucleosyl)-tetraphosphatase [asymmetrical] (NUDT2, P50583); Nucleoside diphosphate kinase 6 (NME6, O75414); Ectonucleoside triphosphate diphosphohydrolase 5 (ENTPD5, O75356); Ectonucleoside triphosphate diphosphohydrolase 8 (ENTPD8, Q5MY95); Guanylate kinase (GUK1, Q16774); Cytosolic purine 5'-nucleotidase (NT5C2, P49902); Adenine phosphoribosyltransferase (APRT, P07741); Purine nucleoside phosphorylase (PNP, P00491); Hypoxanthine-guanine phosphoribosyltransferase (HPRT1, P00492); Guanine deaminase (GDA, Q9Y2T3); ADP-sugar pyrophosphatase (NUDT5, Q9UKK9); Ribose-phosphate pyrophosphokinase 3 (PRPS1L1, P21108); Amidophosphoribosyltransferase (PPAT, Q06203); Trifunctional purine biosynthetic protein adenosine-3 (GART, P22102); Phosphoribosylformylglycinamidine synthase (PFAS, O15067); Multifunctional protein ADE2 (PAICS, P22234); Adenylosuccinate lyase (ADSL, P30566); Bifunctional purine biosynthesis protein PURH (ATIC, P31939); Inosine triphosphate pyrophosphatase (ITPA, Q9BY32); GMP synthase [glutamine-hydrolyzing] (GMPS, P49915); Inosine-5'-monophosphate dehydrogenase 1 (IMPDH1, P20839); GMP reductase 1 (GMPR, P36959); Xanthine dehydrogenase/oxidase (XDH, P47989); Adenylosuccinate synthetase isozyme 2 (ADSS2, P30520); AMP deaminase 1 (AMPD1, P23109); Adenosine deaminase (ADA, P00813); Adenylate kinase isoenzyme 1 (AK1, P00568); ATPase family AAA domain-containing protein 1 (ATAD1, Q8NBU5); cAMP-specific 3',5'-cyclic phosphodiesterase 4D (PDE4D, Q08499); cAMP and cAMP-inhibited cGMP 3',5'-cyclic phosphodiesterase 10A (PDE10A, Q9Y233); Thioredoxin (TXN, P10599); Ribonucleoside-diphosphate reductase large subunit (RRM1, P23921); Ribonucleoside-diphosphate reductase subunit M2 (RRM2, P31350)

## Compounds and other labels in the diagram
10-Formyltetrahydrofolate; 2'-Deoxyguanosine 5'-monophosphate; 5'-Phosphoribosyl-N-formylglycinamide; 5-amino-1-(5-phospho-D-ribosyl)imidazole-4-carboxylate; 5-Aminoimidazole-4-carboxamide; 5-Aminoimidazole ribonucleotide; 5-Phosphoribosylamine; Adenine; Adenosine; Adenosine diphosphate; Adenosine diphosphate ribose; Adenosine monophosphate; Adenosine triphosphate; Adenylsuccinic acid; AICAR; amidophosphoribosyltransferase; Ammonia; Calcium; Carbon dioxide; D-Ribose 5-phosphate; Deoxyadenosine; Deoxyadenosine monophosphate; Deoxyadenosine triphosphate; Deoxyguanosine; Deoxyinosine; Deoxyribose 1-phosphate; Diguanosine tetraphosphate; diphosphate; Disulfide ; FAD; Fumaric acid; Glycine; Glycineamideribotide; Guanine; Guanosine; Guanosine 2',3'-cyclic phosphate ; Guanosine diphosphate; Guanosine diphosphate adenosine; Guanosine monophosphate; Guanosine triphosphate; Hypoxanthine; Inosine; Inosine triphosphate; Inosinic acid; L-Aspartic acid; L-Glutamic acid; L-Glutamine; Magnesium; NAD; NADH; NADP; NADPH; Phosphate; Phosphoribosyl formamidocarboxamide; Phosphoribosylformylglycineamidine; Phosphoribosyl pyrophosphate; Phosphoric acid; Potassium; Pyrophosphate; Ribose 1-phosphate; SAICAR; Tetrahydrofolic acid; Thioredoxin; Uric acid; Water; Xanthine; Xanthosine; Xanthylic acid; Zinc (II) ion

## Reactions among these elements
1. Adenosine triphosphate + Adenosine monophosphate => 2 Adenosine diphosphate; catalyst: Adenylate kinase isoenzyme 1 (AK1)
2. Adenosine triphosphate + Guanosine diphosphate <=> Adenosine diphosphate + Guanosine triphosphate; catalyst: Nucleoside diphosphate kinase 6 (NME6)
3. Guanosine triphosphate + Water => Guanosine diphosphate + Phosphate; catalyst: Ectonucleoside triphosphate diphosphohydrolase 8 (ENTPD8), Ectonucleoside triphosphate diphosphohydrolase 5 (ENTPD5)
4. 5-amino-1-(5-phospho-D-ribosyl)imidazole-4-carboxylate <=> 5-Aminoimidazole ribonucleotide + Carbon dioxide; catalyst: Multifunctional protein ADE2 (PAICS)
5. Adenosine triphosphate + 5-amino-1-(5-phospho-D-ribosyl)imidazole-4-carboxylate + L-Aspartic acid <=> Adenosine diphosphate + Phosphoric acid + SAICAR; catalyst: Multifunctional protein ADE2 (PAICS)
6. SAICAR <=> Fumaric acid + AICAR; catalyst: Adenylosuccinate lyase (ADSL), adenylosuccinate lyase
7. AICAR + Pyrophosphate <=> 5-Aminoimidazole-4-carboxamide + Phosphoribosyl pyrophosphate; catalyst: Adenine phosphoribosyltransferase (APRT)
8. 10-Formyltetrahydrofolate + AICAR <=> Tetrahydrofolic acid + Phosphoribosyl formamidocarboxamide; catalyst: Bifunctional purine biosynthesis protein PURH (ATIC)
9. Adenosine + Water => Inosine + Ammonia; catalyst: Adenosine deaminase (ADA)
10. Inosine + Phosphate <=> Hypoxanthine + Ribose 1-phosphate; catalyst: Purine nucleoside phosphorylase (PNP), purine nucleoside phosphorylase
11. Adenosine diphosphate ribose + Water => Adenosine monophosphate + D-Ribose 5-phosphate; catalyst: ADP-sugar pyrophosphatase (NUDT5)
12. D-Ribose 5-phosphate + Adenosine triphosphate <=> Phosphoribosyl pyrophosphate + Adenosine monophosphate; catalyst:  Ribose-phosphate pyrophosphokinase 3 (PRPS1L1)
13. Adenosine monophosphate + Water <=> Inosinic acid + Ammonia; catalyst: AMP deaminase 1 (AMPD1)
14. Inosinic acid + Ammonia + NADP <=> Guanosine monophosphate + NADPH; catalyst: GMP reductase 1 (GMPR)
15. Guanosine monophosphate + Water => Guanosine + Phosphoric acid; catalyst: Cytosolic purine 5'-nucleotidase (NT5C2)
16. Guanosine + Phosphate <=> Guanine + Ribose 1-phosphate; catalyst: Purine nucleoside phosphorylase (PNP), purine nucleoside phosphorylase
17. Guanine + Water => Xanthine + Ammonia; catalyst: Guanine deaminase (GDA)
18. Xanthine + NAD + Water => Uric acid + NADH; catalyst: Xanthine dehydrogenase/oxidase (XDH)
19. Adenosine triphosphate + Guanosine monophosphate <=> Adenosine diphosphate + Guanosine diphosphate; catalyst: Guanylate kinase (GUK1), guanylate kinase
20. Guanosine monophosphate + Pyrophosphate <=> Guanine + Phosphoribosyl pyrophosphate; catalyst: Adenine phosphoribosyltransferase (APRT), Hypoxanthine-guanine phosphoribosyltransferase (HPRT1)
21. Guanosine triphosphate + Inosinic acid + L-Aspartic acid <=> Guanosine diphosphate + Phosphate + Adenylsuccinic acid; catalyst: Adenylosuccinate synthetase isozyme 2 (ADSS2)
22. Adenylsuccinic acid <=> Fumaric acid + Adenosine monophosphate; catalyst: Adenylosuccinate lyase (ADSL), adenylosuccinate lyase
23. Inosinic acid + Water => Inosine + Phosphate; catalyst: Cytosolic purine 5'-nucleotidase (NT5C2)
24. Inosinic acid + Water <=> Phosphoribosyl formamidocarboxamide; catalyst: Bifunctional purine biosynthesis protein PURH (ATIC)
25. Inosinic acid + Pyrophosphate <=> Hypoxanthine + Phosphoribosyl pyrophosphate; catalyst: Hypoxanthine-guanine phosphoribosyltransferase (HPRT1)
26. Inosinic acid + NAD + Water => Xanthylic acid + NADH; catalyst: Inosine-5'-monophosphate dehydrogenase 1 (IMPDH1)
27. Adenosine triphosphate + Xanthylic acid + Ammonia => Adenosine monophosphate + Pyrophosphate + Guanosine monophosphate; catalyst: GMP synthase [glutamine-hydrolyzing] (GMPS)
28. Xanthylic acid + Pyrophosphate <=> Xanthine + Phosphoribosyl pyrophosphate; catalyst: Hypoxanthine-guanine phosphoribosyltransferase (HPRT1)
29. Xanthylic acid + Water => Xanthosine + Phosphate; catalyst: Cytosolic purine 5'-nucleotidase (NT5C2)
30. Xanthosine + Phosphate <=> Xanthine + Ribose 1-phosphate; catalyst: Purine nucleoside phosphorylase (PNP)
31. Adenosine diphosphate + Water <=> Adenosine monophosphate + Phosphoric acid; catalyst: Ectonucleoside triphosphate diphosphohydrolase 5 (ENTPD5)
32. cAMP + Water => Adenosine monophosphate; catalyst: cAMP-specific 3',5'-cyclic phosphodiesterase 4D (PDE4D)
33. Adenosine triphosphate + Water => Adenosine diphosphate + Phosphoric acid; catalyst: ATPase family AAA domain-containing protein 1 (ATAD1)
34. Adenosine triphosphate + 5-Phosphoribosylamine + Glycine => Adenosine diphosphate + Phosphate + Glycineamideribotide; catalyst: Trifunctional purine biosynthetic protein adenosine-3 (GART)
35. 10-Formyltetrahydrofolate + Glycineamideribotide => Tetrahydrofolic acid + 5'-Phosphoribosyl-N-formylglycinamide; catalyst: Trifunctional purine biosynthetic protein adenosine-3 (GART)
36. Deoxyadenosine monophosphate + Water <=> Deoxyadenosine + Phosphoric acid; catalyst: Cytosolic purine 5'-nucleotidase (NT5C2)
37. Deoxyadenosine + Water <=> Deoxyinosine + Ammonia; catalyst: Adenosine deaminase (ADA)
38. Deoxyinosine + Phosphate <=> Hypoxanthine + Deoxyribose 1-phosphate; catalyst: Purine nucleoside phosphorylase (PNP), purine nucleoside phosphorylase
39. Deoxyadenosine + Phosphate <=> Adenine + Deoxyribose 1-phosphate; catalyst: Purine nucleoside phosphorylase (PNP), purine nucleoside phosphorylase
40. Adenosine triphosphate + Deoxyadenosine monophosphate <=> Adenosine diphosphate + dADP; catalyst: Adenylate kinase isoenzyme 1 (AK1)
41. Adenosine triphosphate + dADP <=> Adenosine diphosphate + Deoxyadenosine triphosphate; catalyst: Nucleoside diphosphate kinase 6 (NME6)
42. dADP + Phosphate => Deoxyadenosine triphosphate + Water; catalyst: Ectonucleoside triphosphate diphosphohydrolase 5 (ENTPD5)
43. Diguanosine tetraphosphate + Water => Guanosine triphosphate + Guanosine monophosphate; catalyst: Bis(5'-nucleosyl)-tetraphosphatase [asymmetrical] (NUDT2)
44. Guanosine triphosphate => Guanosine 2',3'-cyclic phosphate  + Pyrophosphate; catalyst: Guanylate cyclase (GUCY1A2, GUCY1B1)
45. Guanosine 2',3'-cyclic phosphate  + Water => Guanosine monophosphate; catalyst: cAMP and cAMP-inhibited cGMP 3',5'-cyclic phosphodiesterase 10A (PDE10A)
46. Guanosine diphosphate + Water => Guanosine monophosphate + Phosphate; catalyst: Ectonucleoside triphosphate diphosphohydrolase 5 (ENTPD5)
47. Guanosine triphosphate + Water => Guanosine monophosphate + Pyrophosphate; catalyst: Inosine triphosphate pyrophosphatase (ITPA)
48. Adenosine monophosphate + Pyrophosphate <=> Adenine + Phosphoribosyl pyrophosphate; catalyst: Adenine phosphoribosyltransferase (APRT), adenine phosphoribosyltransferase
49. Adenosine + Phosphate <=> Adenine + Ribose 1-phosphate; catalyst: Purine nucleoside phosphorylase (PNP), purine nucleoside phosphorylase
50. Adenosine triphosphate + 5'-Phosphoribosyl-N-formylglycinamide + L-Glutamine + Water => Adenosine diphosphate + Phosphoric acid + Phosphoribosylformylglycineamidine + L-Glutamic acid; catalyst: Phosphoribosylformylglycinamidine synthase (PFAS)
51. Adenosine triphosphate + Phosphoribosylformylglycineamidine => Adenosine diphosphate + Phosphate + 5-Aminoimidazole ribonucleotide; catalyst: Trifunctional purine biosynthetic protein adenosine-3 (GART)
52. 5-Phosphoribosylamine + Pyrophosphate + L-Glutamic acid <=> L-Glutamine + Phosphoribosyl pyrophosphate + Water; catalyst: Amidophosphoribosyltransferase (PPAT), amidophosphoribosyl transferase
53. Adenosine triphosphate + Xanthylic acid + Water + L-Glutamine => Adenosine monophosphate + Pyrophosphate + L-Glutamic acid + Guanosine monophosphate; catalyst: GMP synthase [glutamine-hydrolyzing] (GMPS)
54. 2'-Deoxyguanosine 5'-monophosphate + Water <=> Deoxyguanosine + Phosphate; catalyst: Cytosolic purine 5'-nucleotidase (NT5C2)
55. Adenosine triphosphate + Deoxyguanosine <=> Adenosine diphosphate + 2'-Deoxyguanosine 5'-monophosphate; catalyst: Deoxyguanosine kinase (DGUOK)
56. Adenosine triphosphate + 2'-Deoxyguanosine 5'-monophosphate <=> Adenosine diphosphate + dGDP; catalyst: Guanylate kinase (GUK1), guanylate kinase
57. Adenosine triphosphate + dGDP => Adenosine diphosphate + dGTP; catalyst: Nucleoside diphosphate kinase 6 (NME6)
58. Deoxyguanosine + Phosphate <=> Guanine + Deoxyribose 1-phosphate; catalyst: Purine nucleoside phosphorylase (PNP), purine nucleoside phosphorylase
59. Adenosine triphosphate + IDP <=> Adenosine diphosphate + Inosine triphosphate; catalyst: Nucleoside diphosphate kinase 6 (NME6)
60. Inosine triphosphate + Water => Inosinic acid + Pyrophosphate; catalyst: Inosine triphosphate pyrophosphatase (ITPA)
61. Inosine triphosphate + Water => IDP + Phosphate; catalyst: Ectonucleoside triphosphate diphosphohydrolase 8 (ENTPD8)
62. IDP + Water => Inosinic acid + Phosphate; catalyst: Ectonucleoside triphosphate diphosphohydrolase 8 (ENTPD8)

## References
PMID 22700886, PMID 8643571, PMID 30441833, PMID 7487923, PMID 15164053, PMID 15489334, PMID 10453732